16S rRNA modification in Adlercreutzia equolifaciens DSM 19450

Genome GCF_000478885.1 (Actinomycetota); 10 of 16 orthologous groups present.

- RsmA, 16S rRNA A1518 and A1519 N6-dimethyltransferase RsmA/KsgA/DIM1 (COG0030; EC 2.1.1.182): AEQU_RS02760 (WP_022739399.1, 380 aa)
  adenosine(1518)/adenosine(1519) in 16S rRNA + 4 S-adenosyl-L-methionine = N(6)-dimethyladenosine(1518)/N(6)-dimethyladenosine(1519) in 16S rRNA + 4 S-adenosyl-L-homocysteine + 4 H(+)
- RsmB, 16S rRNA C967 or C1407 C5-methylase, RsmB/RsmF family (COG0144; EC 2.1.1.176): AEQU_RS11870 (WP_022739978.1, 677 aa)
  cytidine(967) in 16S rRNA + S-adenosyl-L-methionine = 5-methylcytidine(967) in 16S rRNA + S-adenosyl-L-homocysteine + H(+)
- RsmD, 16S rRNA G966 N2-methylase RsmD (COG0742; EC 2.1.1.171): AEQU_RS04235 (WP_022739694.1, 194 aa)
  guanosine(966) in 16S rRNA + S-adenosyl-L-methionine = N(2)-methylguanosine(966) in 16S rRNA + S-adenosyl-L-homocysteine + H(+)
- RsmE, 16S rRNA U1498 N3-methylase RsmE (COG1385; EC 2.1.1.193): AEQU_RS05495 (WP_022739937.1, 263 aa)
  uridine(1498) in 16S rRNA + S-adenosyl-L-methionine = N(3)-methyluridine(1498) in 16S rRNA + S-adenosyl-L-homocysteine + H(+)
- RsmG, 16S rRNA G527 N7-methylase RsmG (COG0357; EC 2.1.1.170): AEQU_RS00020 (WP_041714217.1, 224 aa)
  guanosine(527) in 16S rRNA + S-adenosyl-L-methionine = N(7)-methylguanosine(527) in 16S rRNA + S-adenosyl-L-homocysteine
- RmsH, 16S rRNA C1402 N4-methylase RsmH (COG0275; EC 2.1.1.199): AEQU_RS07295 (WP_022740288.1, 318 aa)
  cytidine(1402) in 16S rRNA + S-adenosyl-L-methionine = N(4)-methylcytidine(1402) in 16S rRNA + S-adenosyl-L-homocysteine + H(+)
- RsmI, 16S rRNA C1402 (ribose-2'-O) methylase RsmI (COG0313; EC 2.1.1.198): AEQU_RS02690 (WP_022739385.1, 290 aa)
  cytidine(1402) in 16S rRNA + S-adenosyl-L-methionine = 2'-O-methylcytidine(1402) in 16S rRNA + S-adenosyl-L-homocysteine + H(+)
- RimM, 16S rRNA maturation factor RimM (COG0806): AEQU_RS06440 (WP_022740120.1, 174 aa)
- RsuA, 16S rRNA U516 or 23S rRNA U2605 pseudouridylate synthase RsuA (COG1187; EC 5.4.99.19): AEQU_RS04095 (WP_022739665.1, 275 aa)
  uridine(516) in 16S rRNA = pseudouridine(516) in 16S rRNA
- YbeY, 16S rRNA maturation RNase YbeY (COG0319): AEQU_RS05480 (WP_022739934.1, 162 aa)
Not found in this genome: RsmC (COG2813), IMP4 (COG2136), Nop10 (COG2260), Tsr3 (COG2042), GAR1 (COG3277), RlmE (COG0293)
